A KEGG organism pathway
Organism: Nocardiopsis changdeensis (Prokaryotes > Bacteria > Actinomycetota > Nocardiopsis)
The steps and any description are KEGG's general ones. This genome's genes are matched to them by orthology.
Only part of this genome's gene assignments is listed here.

[Reaction sequence 1]
(1) Pyruvate + Thiamin diphosphate => 2-(alpha-Hydroxyethyl)thiamine diphosphate. Pyruvate + Thiamin diphosphate <=> 2-(alpha-Hydroxyethyl)thiamine diphosphate + CO2 (R00014, EC 1.2.4.1). Catalysed by pyruvate dehydrogenase E1 component subunit alpha: pdhA (KGD84_31325); pyruvate dehydrogenase E1 component subunit beta: KGD84_31330.
(2) 2-(alpha-Hydroxyethyl)thiamine diphosphate + Enzyme N6-(lipoyl)lysine <=> [Dihydrolipoyllysine-residue acetyltransferase] S-acetyldihydrolipoyllysine + Thiamin diphosphate (R03270, EC 1.2.4.1). Catalysed by pyruvate dehydrogenase E1 component subunit alpha: pdhA; pyruvate dehydrogenase E1 component subunit beta: KGD84_31330.
(3) [Dihydrolipoyllysine-residue acetyltransferase] S-acetyldihydrolipoyllysine => Acetyl-CoA + Enzyme N6-(dihydrolipoyl)lysine. Acetyl-CoA + Enzyme N6-(dihydrolipoyl)lysine <=> CoA + [Dihydrolipoyllysine-residue acetyltransferase] S-acetyldihydrolipoyllysine (R02569, EC 2.3.1.12). Catalysed by pyruvate dehydrogenase E2 component (dihydrolipoyllysine-residue acetyltransferase): sucB (KGD84_09340), KGD84_31335.
* Alternative to steps 1-3: Pyruvate => Acetyl-CoA. Pyruvate + CoA + NAD+ <=> Acetyl-CoA + CO2 + NADH + H+ (R00209, EC 1.2.1.104). Catalysed by pyruvate dehydrogenase E1 component subunit alpha: pdhA; pyruvate dehydrogenase E1 component subunit beta: KGD84_31330; dihydrolipoyl dehydrogenase: lpdA (KGD84_01135), lpdA (KGD84_09345); pyruvate dehydrogenase E2 component (dihydrolipoyllysine-residue acetyltransferase): sucB, KGD84_31335.
(4) Enzyme N6-(dihydrolipoyl)lysine <=> Enzyme N6-(lipoyl)lysine. Enzyme N6-(dihydrolipoyl)lysine + NAD+ <=> Enzyme N6-(lipoyl)lysine + NADH + H+ (R07618, EC 1.8.1.4). Catalysed by dihydrolipoyl dehydrogenase: lpdA.

[Reaction sequence 2]
(1) Octanoyl-[acp] => [Lipoyl-carrier protein E2]-N6-octanoyl-L-lysine. Octanoyl-[acp] + Lipoyl-carrier protein E2 <=> [Lipoyl-carrier protein E2]-N6-octanoyl-L-lysine + Acyl-carrier protein (R12427, EC 2.3.1.181). Catalysed by lipoyl(octanoyl) transferase: lipB (KGD84_09325).
(2) [Lipoyl-carrier protein E2]-N6-octanoyl-L-lysine => Enzyme N6-(dihydrolipoyl)lysine. [Lipoyl-carrier protein E2]-N6-octanoyl-L-lysine + [Fe-S] cluster scaffold protein carrying a [4Fe-4S]2+ cluster + 2 S-Adenosyl-L-methionine + 2 Reduced [2Fe-2S] ferredoxin + 8 H+ <=> Enzyme N6-(dihydrolipoyl)lysine + [Fe-S] cluster scaffold protein + 2 Hydrogen sulfide + 4 Fe2+ + 2 L-Methionine + 2 5'-Deoxyadenosine + 2 Oxidized [2Fe-2S] ferredoxin (R12423, EC 2.8.1.8). Catalysed by lipoyl synthase: lipA (KGD84_09320).
(3) From the substrate of step 1: Octanoyl-[acp] => [Glycine cleavage system H]-N6-octanoyl-L-lysine. Octanoyl-[acp] + Glycine cleavage system H <=> [Glycine cleavage system H]-N6-octanoyl-L-lysine + Acyl-carrier protein (R12428, EC 2.3.1.181). Catalysed by lipoyl(octanoyl) transferase: lipB.
(4) [Glycine cleavage system H]-N6-octanoyl-L-lysine => Dihydrolipoylprotein. [Glycine cleavage system H]-N6-octanoyl-L-lysine + [Fe-S] cluster scaffold protein carrying a [4Fe-4S]2+ cluster + 2 S-Adenosyl-L-methionine + 2 Reduced [2Fe-2S] ferredoxin + 8 H+ <=> Dihydrolipoylprotein + [Fe-S] cluster scaffold protein + 2 Hydrogen sulfide + 4 Fe2+ + 2 L-Methionine + 2 5'-Deoxyadenosine + 2 Oxidized [2Fe-2S] ferredoxin (R12424, EC 2.8.1.8). Catalysed by lipoyl synthase: lipA.

[Reaction sequence 3]
(1) Glycine + Lipoylprotein <=> [Protein]-S8-aminomethyldihydrolipoyllysine + CO2 (R03425, EC 1.4.4.2). Catalysed by glycine cleavage system P protein (glycine dehydrogenase): gcvP (KGD84_21085).
(2) [Protein]-S8-aminomethyldihydrolipoyllysine + Tetrahydrofolate <=> Dihydrolipoylprotein + 5,10-Methylenetetrahydrofolate + Ammonia (R04125, EC 2.1.2.10). Catalysed by glycine cleavage system T protein (aminomethyltransferase): gcvT (KGD84_25310).
(3) Dihydrolipoylprotein <=> Lipoylprotein. Dihydrolipoylprotein + NAD+ <=> Lipoylprotein + NADH + H+ (R03815, EC 1.8.1.4). Catalysed by dihydrolipoyl dehydrogenase: lpdA.
(4) From the substrate of step 2: Glycine + Tetrahydrofolate => Ammonia + 5,10-Methylenetetrahydrofolate. Glycine + Tetrahydrofolate + NAD+ <=> 5,10-Methylenetetrahydrofolate + Ammonia + CO2 + NADH + H+ (R01221, EC 1.4.1.27). Catalysed by glycine cleavage system P protein (glycine dehydrogenase): gcvP; dihydrolipoyl dehydrogenase: lpdA; glycine cleavage system T protein (aminomethyltransferase): gcvT; glycine cleavage system H protein: gcvH (KGD84_25315).

[Further reactions]
* Links Enzyme N6-(dihydrolipoyl)lysine + 2-Methylpropanoyl-CoA and [Dihydrolipoyllysine-residue (2-methylpropanoyl)transferase] S-(2-methylpropanoyl)dihydrolipoyllysine. 2-Methylpropanoyl-CoA + Enzyme N6-(dihydrolipoyl)lysine <=> CoA + [Dihydrolipoyllysine-residue (2-methylpropanoyl)transferase] S-(2-methylpropanoyl)dihydrolipoyllysine (R02662, EC 2.3.1.168). Catalysed by 2-oxoisovalerate dehydrogenase E2 component (dihydrolipoyl transacylase): KGD84_01415, KGD84_31945.
* Links Enzyme N6-(dihydrolipoyl)lysine + (S)-2-Methylbutanoyl-CoA and [Dihydrolipoyllysine-residue (2-methylpropanoyl)transferase] S-(2-methylbutanoyl)dihydrolipoyllysine. (S)-2-Methylbutanoyl-CoA + Enzyme N6-(dihydrolipoyl)lysine <=> CoA + [Dihydrolipoyllysine-residue (2-methylpropanoyl)transferase] S-(2-methylbutanoyl)dihydrolipoyllysine (R03174, EC 2.3.1.168). Catalysed by 2-oxoisovalerate dehydrogenase E2 component (dihydrolipoyl transacylase): KGD84_01415, KGD84_31945.
* Links Enzyme N6-(dihydrolipoyl)lysine + 3-Methylbutanoyl-CoA and [Dihydrolipoyllysine-residue (2-methylpropanoyl)transferase] S-(3-methylbutanoyl)dihydrolipoyllysine. 3-Methylbutanoyl-CoA + Enzyme N6-(dihydrolipoyl)lysine <=> CoA + [Dihydrolipoyllysine-residue (2-methylpropanoyl)transferase] S-(3-methylbutanoyl)dihydrolipoyllysine (R04097, EC 2.3.1.168). Catalysed by 2-oxoisovalerate dehydrogenase E2 component (dihydrolipoyl transacylase): KGD84_01415, KGD84_31945.
* 2-Oxoglutarate + Thiamin diphosphate => 3-Carboxy-1-hydroxypropyl-ThPP. 2-Oxoglutarate + Thiamin diphosphate <=> 3-Carboxy-1-hydroxypropyl-ThPP + CO2 (R00621, EC 1.2.4.2). Catalysed by multifunctional 2-oxoglutarate metabolism enzyme: KGD84_06125.
* 3-Carboxy-1-hydroxypropyl-ThPP + Enzyme N6-(lipoyl)lysine <=> [Dihydrolipoyllysine-residue succinyltransferase] S-succinyldihydrolipoyllysine + Thiamin diphosphate (R03316, EC 1.2.4.2). Catalysed by multifunctional 2-oxoglutarate metabolism enzyme: KGD84_06125.
* Links Thiamin diphosphate + 3-Methyl-2-oxobutanoic acid and 2-Methyl-1-hydroxypropyl-ThPP. 3-Methyl-2-oxobutanoic acid + Thiamin diphosphate <=> 2-Methyl-1-hydroxypropyl-ThPP + CO2 (R07599, EC 1.2.4.4). Catalysed by 2-oxoisovalerate dehydrogenase E1 component subunit alpha: pdhA (KGD84_01405), KGD84_08970, pdhA (KGD84_31935); 2-oxoisovalerate dehydrogenase E1 component subunit beta: KGD84_01410, KGD84_08975, KGD84_31940.
* Links 2-Methyl-1-hydroxypropyl-ThPP + Enzyme N6-(lipoyl)lysine and Thiamin diphosphate + [Dihydrolipoyllysine-residue (2-methylpropanoyl)transferase] S-(2-methylpropanoyl)dihydrolipoyllysine. 2-Methyl-1-hydroxypropyl-ThPP + Enzyme N6-(lipoyl)lysine <=> [Dihydrolipoyllysine-residue (2-methylpropanoyl)transferase] S-(2-methylpropanoyl)dihydrolipoyllysine + Thiamin diphosphate (R07600, EC 1.2.4.4). Catalysed by 2-oxoisovalerate dehydrogenase E1 component subunit alpha: pdhA, KGD84_08970; 2-oxoisovalerate dehydrogenase E1 component subunit beta: KGD84_01410, KGD84_08975, KGD84_31940.
* Links Thiamin diphosphate + 4-Methyl-2-oxopentanoate and 3-Methyl-1-hydroxybutyl-ThPP. 4-Methyl-2-oxopentanoate + Thiamin diphosphate <=> 3-Methyl-1-hydroxybutyl-ThPP + CO2 (R07601, EC 1.2.4.4). Catalysed by 2-oxoisovalerate dehydrogenase E1 component subunit alpha: pdhA, KGD84_08970; 2-oxoisovalerate dehydrogenase E1 component subunit beta: KGD84_01410, KGD84_08975, KGD84_31940.
* Links 3-Methyl-1-hydroxybutyl-ThPP + Enzyme N6-(lipoyl)lysine and Thiamin diphosphate + [Dihydrolipoyllysine-residue (2-methylpropanoyl)transferase] S-(3-methylbutanoyl)dihydrolipoyllysine. 3-Methyl-1-hydroxybutyl-ThPP + Enzyme N6-(lipoyl)lysine <=> [Dihydrolipoyllysine-residue (2-methylpropanoyl)transferase] S-(3-methylbutanoyl)dihydrolipoyllysine + Thiamin diphosphate (R07602, EC 1.2.4.4). Catalysed by 2-oxoisovalerate dehydrogenase E1 component subunit alpha: pdhA, KGD84_08970; 2-oxoisovalerate dehydrogenase E1 component subunit beta: KGD84_01410, KGD84_08975, KGD84_31940.
* Links Thiamin diphosphate + (S)-3-Methyl-2-oxopentanoic acid and 2-Methyl-1-hydroxybutyl-ThPP. (S)-3-Methyl-2-oxopentanoic acid + Thiamin diphosphate <=> 2-Methyl-1-hydroxybutyl-ThPP + CO2 (R07603, EC 1.2.4.4). Catalysed by 2-oxoisovalerate dehydrogenase E1 component subunit alpha: pdhA, KGD84_08970; 2-oxoisovalerate dehydrogenase E1 component subunit beta: KGD84_01410, KGD84_08975, KGD84_31940.
* Links 2-Methyl-1-hydroxybutyl-ThPP + Enzyme N6-(lipoyl)lysine and Thiamin diphosphate + [Dihydrolipoyllysine-residue (2-methylpropanoyl)transferase] S-(2-methylbutanoyl)dihydrolipoyllysine. 2-Methyl-1-hydroxybutyl-ThPP + Enzyme N6-(lipoyl)lysine <=> [Dihydrolipoyllysine-residue (2-methylpropanoyl)transferase] S-(2-methylbutanoyl)dihydrolipoyllysine + Thiamin diphosphate (R07604, EC 1.2.4.4). Catalysed by 2-oxoisovalerate dehydrogenase E1 component subunit alpha: pdhA, KGD84_08970; 2-oxoisovalerate dehydrogenase E1 component subunit beta: KGD84_01410, KGD84_08975, KGD84_31940.
* [Dihydrolipoyllysine-residue succinyltransferase] S-succinyldihydrolipoyllysine => Succinyl-CoA + Enzyme N6-(dihydrolipoyl)lysine. Succinyl-CoA + Enzyme N6-(dihydrolipoyl)lysine <=> CoA + [Dihydrolipoyllysine-residue succinyltransferase] S-succinyldihydrolipoyllysine (R02570, EC 2.3.1.61). Catalysed by multifunctional 2-oxoglutarate metabolism enzyme: KGD84_06125.

The pathway described above: Lipoic acid metabolism - Nocardiopsis changdeensis
KEGG pathway ncg00785
Class: Metabolism > Metabolism of cofactors and vitamins

[Modules complete in this genome]
* Glycine cleavage system (M00621)
* Pyruvate oxidation, pyruvate => acetyl-CoA (M00307)
* Lipoic acid biosynthesis, plants and bacteria, octanoyl-ACP => dihydrolipoyl-E2/H (M00881)
